AGORA2 Bacillus rubiinfantis mt2: Folate metabolism
Organism: Bacillus rubiinfantis mt2
21 reactions and 15 genes.

1. 4-amino-4-deoxychorismate synthase (ADCS), EC 2.6.1.85
   chorismate + L-glutamine -> 4-amino-4-deoxychorismate + L-glutamate  (cytosol)
   Genes: BN1069_RS10005

2. dihydrofolate synthase (DHFS), EC 6.3.2.12
   ATP + Dihydropteroate + L-glutamate -> ADP + 7,8-Dihydrofolate + proton + hydrogenphosphate  (cytosol)
   Genes: (BN1069_RS07345 or BN1069_RS07300) and (BN1069_RS07345 or BN1069_RS07300)

3. dihydrofolate reductase (DHFOR2), EC 1.5.1.3
   7,8-Dihydrofolate + Nicotinamide adenine dinucleotide phosphate <-> Folate + Nicotinamide adenine dinucleotide phosphate - reduced  (cytosol)
   Genes: BN1069_RS09705

4. Dihydrofolate Reductase (DHFR), EC 1.5.1.3
   7,8-Dihydrofolate + proton + Nicotinamide adenine dinucleotide phosphate - reduced <-> Nicotinamide adenine dinucleotide phosphate + 5,6,7,8-Tetrahydrofolate  (cytosol)
   Genes: BN1069_RS09705

5. TetrahydrofolateL-glutamate gamma-ligase (ADP-forming) (FPGS_tm), EC 6.3.2.17
   ATP + L-glutamate + 5,6,7,8-Tetrahydrofolate -> ADP + proton + hydrogenphosphate + Tetrahydrofolyl-[Glu](2)  (cytosol)
   Genes: (BN1069_RS07345 or BN1069_RS07300) and (BN1069_RS07300 or BN1069_RS07345)

6. Formate-Tetrahydrofolate Ligase (FTHFL), EC 6.3.2.17
   ATP + Formate + 5,6,7,8-Tetrahydrofolate -> 10-Formyltetrahydrofolate + ADP + hydrogenphosphate  (cytosol)
   Genes: BN1069_RS09610 or BN1069_RS07320

7. Folylpolyglutamate Synthetase (10Fthf) (FPGS7), EC 6.3.2.17
   10-Formyltetrahydrofolate + ATP + 4 L-glutamate -> 10-formyltetrahydrofolate-[Glu](5) + ADP + 3 Water + proton + hydrogenphosphate  (cytosol)
   Genes: (BN1069_RS07345 or BN1069_RS07300) and (BN1069_RS07345 or BN1069_RS07300)

8. Methenyltetrahydrofolate Cyclohydrolase (MTHFC), EC 3.5.4.9
   Water + 5,10-Methenyltetrahydrofolate <-> 10-Formyltetrahydrofolate + proton  (cytosol)
   Genes: (BN1069_RS09610 or BN1069_RS07320) or (BN1069_RS08415 and BN1069_RS08415)

9. Glutamate formiminotransferase (EC 2.1.2.5) @ Glutamate formyltransferase (GLUFORT)
   5-Formiminotetrahydrofolate + L-glutamate <-> N-Formimidoyl-L-glutamate + proton + 5,6,7,8-Tetrahydrofolate  (cytosol)
   Genes: BN1069_RS07305

10. dihydroneopterin aldolase (DHNPA), EC 4.1.2.25
   Dihydroneopterin -> 2-Amino-4-hydroxy-6-hydroxymethyl-7,8-dihydropteridine + glycolaldehyde  (cytosol)
   Genes: BN1069_RS06005

11. dihydropteroate synthase (DHPS), EC 2.5.1.15
   2-Amino-4-hydroxy-6-hydroxymethyl-7,8-dihydropteridine + 4-Aminobenzoate -> Dihydropteroate + Water  (cytosol)
   Genes: BN1069_RS06000

12. 2-amino-4-hydroxy-6-hydroxymethyldihydropteridine diphosphokinase (HPPK), EC 2.7.6.3
   2-Amino-4-hydroxy-6-hydroxymethyl-7,8-dihydropteridine + ATP -> 2-Amino-4-hydroxy-6-hydroxymethyl-7,8-dihydropteridine diphosphate + AMP + proton  (cytosol)
   Genes: BN1069_RS06010

13. dihydropteroate synthase (FOLD3), EC 2.5.1.15
   2-Amino-4-hydroxy-6-hydroxymethyl-7,8-dihydropteridine diphosphate + 4-Aminobenzoate -> Dihydropteroate + Diphosphate  (cytosol)
   Genes: BN1069_RS06000

14. Formiminotetrahydrofolate Cyclodeaminase (Ec 4.3.1.4) (FORTHFC), EC 3.2.1.18
   5-Formiminotetrahydrofolate + 2 proton <-> 5,10-Methenyltetrahydrofolate + Ammonium  (cytosol)
   Genes: BN1069_RS07315

15. Methylenetetrahydrofolate Dehydrogenase (NADP) (MTHFD), EC 1.5.1.5
   5,10-Methylenetetrahydrofolate + Nicotinamide adenine dinucleotide phosphate <-> 5,10-Methenyltetrahydrofolate + Nicotinamide adenine dinucleotide phosphate - reduced  (cytosol)
   Genes: BN1069_RS08415 and BN1069_RS08415

16. 5-Formethyltetrahydrofolate Cyclo-Ligase (FTHFCL), EC 6.3.3.2
   5-formyltetrahydrofolate(2-) + ATP -> ADP + 5,10-Methenyltetrahydrofolate + hydrogenphosphate  (cytosol)
   Genes: BN1069_RS08155

17. methylenetetrahydrofolate reductase NADPH2 (METFR), EC 1.5.1.20
   5-Methyltetrahydrofolate + Nicotinamide adenine dinucleotide phosphate <-> 2 proton + 5,10-Methylenetetrahydrofolate + Nicotinamide adenine dinucleotide phosphate - reduced  (cytosol)
   Genes: BN1069_RS01680

18. GTP 7, 8-8, 9-Dihydrolase (r0120), EC 3.5.4.16
   GTP + Water -> Formamidopyrimidine nucleoside triphosphate  (cytosol)
   Genes: BN1069_RS09185

19. Formamidopyrimidine Nucleoside Triphosphate 7, 8-8, 9-Dihydrolase (r0775), EC 3.5.4.16
   Formamidopyrimidine nucleoside triphosphate + Water -> 2,5-Diaminopyrimidine nucleoside triphosphate + Formate + proton  (cytosol)
   Genes: BN1069_RS09185

20. GTP 7, 8-8, 9-Dihydrolase (r0777), EC 3.5.4.16
   2,5-Diaminopyrimidine nucleoside triphosphate -> 2,5-Diamino-6-(5-triphosphoryl-3,4-trihydroxy-2-oxopentyl)- amino-4-oxopyrimidine  (cytosol)
   Genes: BN1069_RS09185

21. 2-Amino-4-Hydroxy-6- (Erythro-1, 2, 3-Trihydroxypropyl) Dihydropteridine Triphosphate 7, 8-8, 9-Dihydrolase (r0708), EC 3.5.4.16
   7,8-dihydroneopterin 3-triphosphate(4-) + Water -> 2,5-Diamino-6-(5-triphosphoryl-3,4-trihydroxy-2-oxopentyl)- amino-4-oxopyrimidine  (cytosol)
   Genes: BN1069_RS09185

Genes: BN1069_RS10005, BN1069_RS09705, BN1069_RS07345, BN1069_RS07300, BN1069_RS06005, BN1069_RS06000, BN1069_RS07315, BN1069_RS08155, BN1069_RS09610, BN1069_RS07320, BN1069_RS07305, BN1069_RS06010, BN1069_RS01680, BN1069_RS08415, BN1069_RS09185